# Tyrosine metabolism - Kingella oralis
KEGG pathway koa00350
Organism: Kingella oralis (Prokaryotes > Bacteria > Betaproteobacteria > Kingella)
Projected from a reference pathway through KEGG orthologs, so not all of it need apply to this organism.
Only part of this genome's gene assignments is listed here.
Class: Metabolism > Amino acid metabolism

## Reactions
* L-Tyrosine <=> 3-(4-Hydroxyphenyl)pyruvate. L-Tyrosine + 2-Oxoglutarate <=> 3-(4-Hydroxyphenyl)pyruvate + L-Glutamate (R00734, EC 2.6.1.1). Catalysed by aspartate aminotransferase: H3L93_09345.
* 3,4-Dihydroxyphenylethyleneglycol <=> 3,4-Dihydroxymandelaldehyde. 3,4-Dihydroxyphenylethyleneglycol + NAD+ <=> 3,4-Dihydroxymandelaldehyde + NADH + H+ (R04880, EC 1.1.1.1). Catalysed by alcohol dehydrogenase, propanol-preferring: adhP (H3L93_10465).
